# Chromatin organisation > DNA methylation > RNA-directed DNA methylation (RdDM) pathway > RNA polymerase-IV/V auxiliary factor (RDM4)

Organism: Helianthus annuus
Source: MapMan bin assignment (PLAZA 5.0)

Genes assigned to this bin (1):
- HanXRQChr08g0228551

Identifier: 12.5.1.6
Parent bin: Chromatin organisation > DNA methylation > RNA-directed DNA methylation (RdDM) pathway
